Organism: Naumannella cuiyingiana. Proteins placed by automatic annotation (unreviewed entries).

Member: phosphoenolpyruvate carboxykinase (GTP) (EC 4.1.1.32). Genes: pckG (GGQ54_001856, A0A7Z0D9K9)
  oxaloacetate + GTP = phosphoenolpyruvate + GDP + CO2 [RHEA:10388]
Member: glucose-6-phosphate isomerase (EC 5.3.1.9). Genes: pgi (GGQ54_001403, A0A7Z0D8V1)
  alpha-D-glucose 6-phosphate = beta-D-fructose 6-phosphate [RHEA:11816]
Member: triose-phosphate isomerase (EC 5.3.1.1). Genes: GGQ54_001819 (A0A7Z0D9I9), tpiA (GGQ54_002719, A0A7Z0DBA7)
  D-glyceraldehyde 3-phosphate = dihydroxyacetone phosphate [RHEA:18585]

Pathway: gluconeogenesis (carbohydrate biosynthesis) in Naumannella cuiyingiana.
